# External stimuli response > damage > Pep-elicitor peptide receptor kinase (PEPR)

Organism: Manihot esculenta
Source: MapMan bin assignment (MapMan store resource 540)

Genes assigned to this bin (3):
- LOC110604140 (receptor-like protein kinase)
- LOC110613359 (receptor-like protein kinase)
- manes.04g099200

Identifier: 26.8.2
Parent bin: External stimuli response > damage
